# Quorum sensing - Fervidibacillus halotolerans
KEGG pathway fhl02024
Organism: Fervidibacillus halotolerans (Prokaryotes > Bacteria > Bacilli > Fervidibacillus)
Genes are placed on KEGG's reference pathway by orthology. The organism may not use every step.
Only part of this genome's gene assignments is listed here.
Class: Cellular Processes > Cellular community - prokaryotes

Genes:
  OE105_08315: long-chain-fatty-acid--CoA ligase [K01897; EC 6.2.1.3]
  OE105_02210: branched-chain amino acid ABC transporter permease [K01998]
  secA (OE105_10535): preprotein translocase subunit SecA [K03070; EC 7.4.2.8]
  secE (OE105_12670): preprotein translocase subunit SecE [K03073]
  secG (OE105_10125): preprotein translocase subunit SecG [K03075]
  secY (OE105_12850): preprotein translocase subunit SecY [K03076]
  ffh (OE105_05865): signal recognition particle subunit SRP54 [K03106; EC 3.6.5.4]
  ftsY (OE105_05915): fused signal recognition particle receptor [K03110]
  yajC (OE105_07975): preprotein translocase subunit YajC [K03210]
  yidC (OE105_04935): YidC/Oxa1 family membrane protein insertase [K03217]
  spoIIIJ (OE105_12140): YidC/Oxa1 family membrane protein insertase [K03217]
  hfq (OE105_05245): host factor-I protein [K03666]
  spo0A (OE105_07105): two-component system, response regulator, stage 0 sporulation protein A [K07699]
  OE105_09720: ABC transporter ATP-binding protein [K10823]
  secDF (OE105_07950): SecD/SecF fusion protein [K12257]
